Organism: Actinophytocola xinjiangensis. Proteins placed by automatic annotation (unreviewed entries).

Sub-pathway: 4-amino-2-methyl-5-diphosphomethylpyrimidine from 5-amino-1-(5-phospho-D-ribosyl)imidazole
Step 2 of 3: hydroxymethylpyrimidine kinase (EC 2.7.1.49); phosphooxymethylpyrimidine kinase (EC 2.7.4.7). Genes: BLA60_19660 (A0A7Z1AXN2)
  4-amino-5-hydroxymethyl-2-methylpyrimidine + ATP = 4-amino-2-methyl-5-(phosphooxymethyl)pyrimidine + ADP + H(+) [RHEA:23096]
  4-amino-2-methyl-5-(phosphooxymethyl)pyrimidine + ATP = 4-amino-2-methyl-5-(diphosphooxymethyl)pyrimidine + ADP [RHEA:19893]

Sub-pathway: thiamine phosphate from 4-amino-2-methyl-5-diphosphomethylpyrimidine and 4-methyl-5-(2-phosphoethyl)-thiazole
Step 1 of 1: thiamine phosphate synthase (EC 2.5.1.3). Genes: thiE (BLA60_19690, A0A7Z0WKD4)
  4-methyl-5-(2-phosphooxyethyl)-thiazole + 4-amino-2-methyl-5-(diphosphooxymethyl)pyrimidine + H(+) = thiamine phosphate + diphosphate [RHEA:22328]
  2-(2-carboxy-4-methylthiazol-5-yl)ethyl phosphate + 4-amino-2-methyl-5-(diphosphooxymethyl)pyrimidine + 2 H(+) = thiamine phosphate + CO2 + diphosphate [RHEA:47848]
  2-[(2R,5Z)-2-carboxy-4-methylthiazol-5(2H)-ylidene]ethyl phosphate + 4-amino-2-methyl-5-(diphosphooxymethyl)pyrimidine + 2 H(+) = thiamine phosphate + CO2 + diphosphate [RHEA:47844]

Sub-pathway: thiamine diphosphate from thiamine phosphate
Step 1 of 1: thiamine-phosphate kinase (EC 2.7.4.16). Genes: thiL (BLA60_23545, A0A7Z0WJS3)
  thiamine phosphate + ATP = thiamine diphosphate + ADP [RHEA:15913]

Not placed at a step:
Member: glycine oxidase (EC 1.4.3.19). Genes: BLA60_19685 (A0A7Z0WLB7), BLA60_15235 (A0A7Z1AXL6)
  glycine + O2 + H2O = glyoxylate + H2O2 + NH4(+) [RHEA:11532]
Member: phosphomethylpyrimidine synthase (EC 4.1.99.17). Genes: thiC (BLA60_19655, A0A7Z1AWW4)
  5-amino-1-(5-phospho-beta-D-ribosyl)imidazole + S-adenosyl-L-methionine = 4-amino-2-methyl-5-(phosphooxymethyl)pyrimidine + CO + 5'-deoxyadenosine + formate + L-methionine + 3 H(+) [RHEA:24840]
Member: thiazole synthase (EC 2.8.1.10). Genes: thiG (BLA60_19675, A0A7Z0WKX9)
  [ThiS sulfur-carrier protein]-C-terminal-Gly-aminoethanethioate + 2-iminoacetate + 1-deoxy-D-xylulose 5-phosphate = [ThiS sulfur-carrier protein]-C-terminal Gly-Gly + 2-[(2R,5Z)-2-carboxy-4-methylthiazol-5(2H)-ylidene]ethyl phosphate + 2 H2O + H(+) [RHEA:26297]

Pathway: thiamine diphosphate biosynthesis (cofactor biosynthesis) in Actinophytocola xinjiangensis.
